NFKB1,NFKBIA,RELA Complex with Phosphate

Organism: Rattus norvegicus
Cofactors: Phosphate 

Subunits
Nuclear factor NF-kappa-B p105 subunit (Nfkb1, UniProt Q63369). NF-kappa-B is a pleiotropic transcription factor present in almost all cell types and is the endpoint of a series of signal transduction events that are initiated by a vast array of stimuli related to many biological processes such as inflammation, immunity, differentiation, cell growth, tumorigenesis and apoptosis. NF-kappa-B is a homo- or heterodimeric complex formed by the Rel-like domain-containing proteins RELA/p65, RELB, NFKB1/p105, NFKB1/p50, REL and NFKB2/p52 and the heterodimeric p65-p50 complex appears to be most abundant one. The dimers bind at kappa-B sites in the DNA of their target genes and the individual dimers have distinct preferences for different kappa-B sites that they can bind with distinguishable affinity and specificity. Different dimer combinations act as transcriptional activators or repressors, respectively. NF-kappa-B is controlled by various mechanisms of post-translational modification and subcellular compartmentalization as well as by interactions with other cofactors or corepressors. NF-kappa-B complexes are held in the cytoplasm in an inactive state complexed with members of the NF-kappa-B inhibitor (I-kappa-B) family. In a conventional activation pathway, I-kappa-B is phosphorylated by I-kappa-B kinases (IKKs) in response to different activators, subsequently degraded thus liberating the active NF-kappa-B complex which translocates to the nucleus. NF-kappa-B heterodimeric p65-p50 and RelB-p50 complexes are transcriptional activators. The NF-kappa-B p50-p50 homodimer is a transcriptional repressor, but can act as a transcriptional activator when associated with BCL3. NFKB1 appears to have dual functions such as cytoplasmic retention of attached NF-kappa-B proteins by p105 and generation of p50 by a cotranslational processing. The proteasome-mediated process ensures the production of both p50 and p105 and preserves their independent function, although processing of NFKB1/p105 also appears to occur post-translationally. p50 binds to the kappa-B consensus sequence 5'-GGRNNYYCC-3', located in the enhancer region of genes involved in immune response and acute phase reactions. Plays a role in the regulation of apoptosis. Isoform 5, isoform 6 and isoform 7 act as inhibitors of transactivation of p50 NF-kappa-B subunit, probably by sequestering it in the cytoplasm. Isoform 3 (p98) (but not p84 or p105) acts as a transactivator of NF-kappa-B-regulated gene expression. In a complex with MAP3K8, NFKB1/p105 represses MAP3K8-induced MAPK signaling; active MAP3K8 is released by proteasome-dependent degradation of NFKB1/p105 (By similarity).
NF-kappa-B inhibitor alpha (Nfkbia, UniProt B2RYS5). Inhibits the activity of dimeric NF-kappa-B/REL complexes by trapping REL dimers in the cytoplasm through masking of their nuclear localization signals. On cellular stimulation by immune and proinflammatory responses, becomes phosphorylated promoting ubiquitination and degradation, enabling the dimeric RELA to translocate to the nucleus and activate transcription (By similarity).
RELA (Rela, UniProt Q7TQN4)

Regulation
IKBKB,IKBKG,CHUK Complex activates (+) NFKB1,NFKBIA,RELA Complex with Phosphate
Inhibitor of nuclear factor kappa-B kinase subunit alpha activates (+) NFKB1,NFKBIA,RELA Complex with Phosphate
NFKB1,NFKBIA,RELA Complex with Phosphate activates (+) NFKB1,NFKBIA,RELA Complex with Phosphate
NFKB1,NFKBIA,RELA Complex with Phosphate activates (+) NFKB1,NFKBIA,RELA,Ub Complex with Phosphate
NFKBIA with phosphate activates (+) NFKB1,NFKBIA,RELA Complex with Phosphate
NFKB1, RELA, Ub Complex with phosphate activates (+) NFKB1,NFKBIA,RELA Complex with Phosphate
NFKB1, RELA Complex activates (+) NFKB1,NFKBIA,RELA Complex with Phosphate
CHUK-IKBKB-IKBKG complex activates (+) NFKB1,NFKBIA,RELA Complex with Phosphate
NFKB1,NFKBIA,RELA Complex with Phosphate activates (+) Nuclear factor NF-kappa-B p105 subunit